One subsystem of 9627 (GEMsforTrophicLevels), a genome-scale metabolic model of Vulpes vulpes: 67 reactions and 13 genes.

1. Carboxylic Acid:Coa Ligase (AMP-Forming), EC 6.2.1.2
   AMP + butyryl-CoA + PPi ⇌ ATP + butyrate + CoA  (cytosol)
   Genes: LOC112923378 or LOC112923379 or LOC112923250 or ACSM3

2. Butyrate Coenzyme A Ligase, EC 6.2.1.2
   AMP + pentanoyl-CoA + PPi ⇌ ATP + CoA + valeric acid  (cytosol)
   Genes: LOC112923378 or LOC112923379 or LOC112923250 or ACSM3

3. Butyrate Coenzyme A Ligase, EC 6.2.1.2
   AMP + hexanoyl-CoA + PPi ⇌ ATP + CoA + hexanoic acid  (cytosol)
   Genes: LOC112923378 or LOC112923379 or LOC112923250 or ACSM3

4. Butyrate Coenzyme A Ligase, EC 6.2.1.2
   AMP + heptanoyl-CoA + PPi ⇌ ATP + CoA + heptylic acid  (cytosol)
   Genes: LOC112923378 or LOC112923379 or LOC112923250 or ACSM3

5. HMR_0174, EC 6.2.1.2
   AMP + octanoyl-CoA + PPi ⇌ ATP + CoA + octanoic acid  (cytosol)
   Genes: LOC112923378 or LOC112923379 or LOC112923250 or ACSM3

6. Butyrate Coenzyme A Ligase, EC 6.2.1.2
   AMP + nonanoyl-CoA + PPi ⇌ ATP + CoA + nonanoic acid  (cytosol)
   Genes: LOC112923378 or LOC112923379 or LOC112923250 or ACSM3

7. Butyrate Coenzyme A Ligase, EC 6.2.1.2
   AMP + decanoyl-CoA + PPi ⇌ ATP + CoA + decanoic acid  (cytosol)
   Genes: LOC112923378 or LOC112923379 or LOC112923250 or ACSM3

8. Butyrate Coenzyme A Ligase, EC 6.2.1.2
   AMP + PPi + undecanoyl-CoA ⇌ ATP + CoA + undecylic acid  (cytosol)
   Genes: LOC112923378 or LOC112923379 or LOC112923250 or ACSM3

9. Long-Chain-Fatty-Acid Coenzyme A Ligase, EC 6.2.1.3
   AMP + lauroyl-CoA + PPi ⇌ ATP + CoA + lauric acid  (cytosol)
   Genes: ACSBG1 or ACSL5 or ACSL4 or ACSL1 or SLC27A2 or ACSL3 or ACSL6 or LOC112911851

10. Long-Chain-Fatty-Acid Coenzyme A Ligase, EC 6.2.1.3
   AMP + PPi + tridecanoyl-CoA ⇌ ATP + CoA + tridecylic acid  (cytosol)
   Genes: ACSBG1 or ACSL5 or ACSL4 or ACSL1 or SLC27A2 or ACSL3 or ACSL6 or LOC112911851

11. HMR_0196, EC 6.2.1.3
   AMP + myristoyl-CoA + PPi ⇌ ATP + CoA + myristic acid  (cytosol)
   Genes: ACSBG1 or ACSL5 or ACSL4 or ACSL1 or SLC27A2 or ACSL3 or ACSL6 or LOC112911851

12. Long-Chain-Fatty-Acid Coenzyme A Ligase, EC 6.2.1.3
   (9E)-tetradecenoic acid + ATP + CoA ⇌ (9E)-tetradecenoyl-CoA + AMP + PPi  (cytosol)
   Genes: ACSBG1 or ACSL5 or ACSL4 or ACSL1 or SLC27A2 or ACSL3 or ACSL6 or LOC112911851

13. Long-Chain-Fatty-Acid Coenzyme A Ligase, EC 6.2.1.3
   (7Z)-tetradecenoic acid + ATP + CoA ⇌ (7Z)-tetradecenoyl-CoA + AMP + PPi  (cytosol)
   Genes: ACSBG1 or ACSL5 or ACSL4 or ACSL1 or SLC27A2 or ACSL3 or ACSL6 or LOC112911851

14. Long-Chain-Fatty-Acid Coenzyme A Ligase, EC 6.2.1.3
   5-tetradecenoyl-CoA + AMP + PPi ⇌ ATP + CoA + physeteric acid  (cytosol)
   Genes: ACSBG1 or ACSL5 or ACSL4 or ACSL1 or SLC27A2 or ACSL3 or ACSL6 or LOC112911851

15. HMR_0213, EC 6.2.1.3
   AMP + pentadecanoyl-CoA + PPi ⇌ ATP + CoA + pentadecylic acid  (cytosol)
   Genes: ACSBG1 or ACSL5 or ACSL4 or ACSL1 or SLC27A2 or ACSL3 or ACSL6 or LOC112911851

16. HMR_0217, EC 6.2.1.3
   AMP + palmitoyl-CoA + PPi ⇌ ATP + CoA + palmitate  (cytosol)
   Genes: ACSBG1 or ACSL5 or ACSL4 or ACSL1 or SLC27A2 or ACSL3 or ACSL6 or LOC112911851
   Evidence: PMID 8584017, 10548543, 17379924, 17681178

17. HMR_0226, EC 6.2.1.3
   AMP + palmitoleoyl-CoA + PPi ⇌ ATP + CoA + palmitolate  (cytosol)
   Genes: ACSBG1 or ACSL5 or ACSL4 or ACSL1 or SLC27A2 or ACSL3 or ACSL6 or LOC112911851
   Evidence: PMID 8584017, 9784915, 10479480

18. Long-Chain-Fatty-Acid Coenzyme A Ligase, EC 6.2.1.3
   7-hexadecenoyl-CoA + AMP + PPi ⇌ 7-palmitoleic acid + ATP + CoA  (cytosol)
   Genes: ACSBG1 or ACSL5 or ACSL4 or ACSL1 or SLC27A2 or ACSL3 or ACSL6 or LOC112911851

19. HMR_0237, EC 6.2.1.3
   AMP + heptadecanoyl-CoA + PPi ⇌ ATP + CoA + margaric acid  (cytosol)
   Genes: ACSBG1 or ACSL5 or ACSL4 or ACSL1 or SLC27A2 or ACSL3 or ACSL6 or LOC112911851

20. Long-Chain-Fatty-Acid Coenzyme A Ligase, EC 6.2.1.3
   (10Z)-heptadecenoic acid + ATP + CoA ⇌ (10Z)-heptadecenoyl-CoA + AMP + PPi  (cytosol)
   Genes: ACSBG1 or ACSL5 or ACSL4 or ACSL1 or SLC27A2 or ACSL3 or ACSL6 or LOC112911851

21. Long-Chain-Fatty-Acid Coenzyme A Ligase, EC 6.2.1.3
   9-heptadecenoyl-CoA + AMP + PPi ⇌ 9-heptadecylenic acid + ATP + CoA  (cytosol)
   Genes: ACSBG1 or ACSL5 or ACSL4 or ACSL1 or SLC27A2 or ACSL3 or ACSL6 or LOC112911851

22. HMR_0249, EC 6.2.1.3
   AMP + PPi + stearoyl-CoA ⇌ ATP + CoA + stearate  (cytosol)
   Genes: ACSBG1 or ACOT4 or ACSL5 or ACSL4 or ACSL1 or SLC27A2 or ACSL3 or ACSL6 or LOC112911851
   Evidence: PMID 8584017

23. Long-Chain-Fatty-Acid Coenzyme A Ligase, EC 6.2.1.3
   (13Z)-octadecenoic acid + ATP + CoA ⇌ (13Z)-octadecenoyl-CoA + AMP + PPi  (cytosol)
   Genes: ACSBG1 or ACSL5 or ACSL4 or ACSL1 or SLC27A2 or ACSL3 or ACSL6 or LOC112911851

24. Long-Chain-Fatty-Acid Coenzyme A Ligase, EC 6.2.1.3
   (13Z)-octadecenoyl-CoA + AMP + PPi ⇌ (7Z)-octadecenoic acid + ATP + CoA  (cytosol)
   Genes: ACSBG1 or ACSL5 or ACSL4 or ACSL1 or SLC27A2 or ACSL3 or ACSL6 or LOC112911851

25. HMR_0259, EC 6.2.1.3
   AMP + cis-vaccenoyl-CoA + PPi ⇌ ATP + cis-vaccenic acid + CoA  (cytosol)
   Genes: ACSBG1 or ACSL5 or ACSL4 or ACSL1 or SLC27A2 or ACSL3 or ACSL6 or LOC112911851

26. HMR_0263, EC 6.2.1.3
   ATP + CoA + oleate → AMP + oleoyl-CoA + PPi  (cytosol)
   Genes: ACSBG1 or ACSL5 or ACSL4 or ACSL1 or SLC27A2 or ACSL3 or ACSL6 or LOC112911851
   Evidence: PMID 8584017

27. Long-Chain-Fatty-Acid Coenzyme A Ligase, EC 6.2.1.3
   (9E)-octadecenoyl-CoA + AMP + PPi ⇌ ATP + CoA + elaidate  (cytosol)
   Genes: ACSBG1 or ACSL5 or ACSL4 or ACSL1 or SLC27A2 or ACSL3 or ACSL6 or LOC112911851

28. HMR_0275, EC 6.2.1.3
   (6Z,9Z)-octadecadienoic acid + ATP + CoA ⇌ (6Z,9Z)-octadecadienoyl-CoA + AMP + PPi  (cytosol)
   Genes: ACSBG1 or ACSL5 or ACSL4 or ACSL1 or SLC27A2 or ACSL3 or ACSL6 or LOC112911851

29. Long-Chain-Fatty-Acid Coenzyme A Ligase, EC 6.2.1.3
   AMP + nonadecanoyl-CoA + PPi ⇌ ATP + CoA + nonadecylic acid  (cytosol)
   Genes: ACSBG1 or ACSL5 or ACSL4 or ACSL1 or SLC27A2 or ACSL3 or ACSL6 or LOC112911851

30. HMR_0283, EC 6.2.1.3
   AMP + eicosanoyl-CoA + PPi ⇌ ATP + CoA + eicosanoate  (cytosol)
   Genes: ACSBG1 or ACSL5 or ACSL4 or ACSL1 or SLC27A2 or ACSL3 or ACSL6 or LOC112911851

31. Long-Chain-Fatty-Acid Coenzyme A Ligase, EC 6.2.1.3
   (13Z)-eicosenoic acid + ATP + CoA ⇌ (13Z)-eicosenoyl-CoA + AMP + PPi  (cytosol)
   Genes: ACSBG1 or ACSL5 or ACSL4 or ACSL1 or SLC27A2 or ACSL3 or ACSL6 or LOC112911851

32. Long-Chain-Fatty-Acid Coenzyme A Ligase, EC 6.2.1.3
   (11Z)-eicosenoyl-CoA + AMP + PPi ⇌ ATP + cis-gondoic acid + CoA  (cytosol)
   Genes: ACSBG1 or ACSL5 or ACSL4 or ACSL1 or SLC27A2 or ACSL3 or ACSL6 or LOC112911851

33. Long-Chain-Fatty-Acid Coenzyme A Ligase, EC 6.2.1.3
   9-eicosenoic acid + ATP + CoA ⇌ 9-eicosenoyl-CoA + AMP + PPi  (cytosol)
   Genes: ACSBG1 or ACSL5 or ACSL4 or ACSL1 or SLC27A2 or ACSL3 or ACSL6 or LOC112911851

34. Long-Chain-Fatty-Acid Coenzyme A Ligase, EC 6.2.1.3
   (8Z,11Z)-eicosadienoyl-CoA + AMP + PPi ⇌ 8,11-eicosadienoic acid + ATP + CoA  (cytosol)
   Genes: ACSBG1 or ACSL5 or ACSL4 or ACSL1 or SLC27A2 or ACSL3 or ACSL6 or LOC112911851

35. Long-Chain-Fatty-Acid Coenzyme A Ligase, EC 6.2.1.3
   (5Z,8Z,11Z)-eicosatrienoyl-CoA + AMP + PPi ⇌ ATP + CoA + mead acid  (cytosol)
   Genes: ACSBG1 or ACSL5 or ACSL4 or ACSL1 or SLC27A2 or ACSL3 or ACSL6 or LOC112911851

36. Long-Chain-Fatty-Acid Coenzyme A Ligase, EC 6.2.1.3
   AMP + heneicosanoyl-CoA + PPi ⇌ ATP + CoA + henicosanoic acid  (cytosol)
   Genes: ACSBG1 or ACSL5 or ACSL4 or ACSL1 or SLC27A2 or ACSL3 or ACSL6 or LOC112911851

37. HMR_0313, EC 6.2.1.3
   AMP + docosanoyl-CoA + PPi ⇌ ATP + behenic acid + CoA  (cytosol)
   Genes: ACSBG1 or ACSL5 or ACSL4 or ACSL1 or SLC27A2 or ACSL3 or ACSL6 or LOC112911851

38. Long-Chain-Fatty-Acid Coenzyme A Ligase, EC 6.2.1.3
   (13Z)-docosenoyl-CoA + AMP + PPi ⇌ ATP + cis-erucic acid + CoA  (cytosol)
   Genes: ACSBG1 or ACSL5 or ACSL4 or ACSL1 or SLC27A2 or ACSL3 or ACSL6 or LOC112911851

39. Long-Chain-Fatty-Acid Coenzyme A Ligase, EC 6.2.1.3
   (11Z)-docosenoyl-CoA + AMP + PPi ⇌ ATP + cis-cetoleic acid + CoA  (cytosol)
   Genes: ACSBG1 or ACSL5 or ACSL4 or ACSL1 or SLC27A2 or ACSL3 or ACSL6 or LOC112911851

40. Long-Chain-Fatty-Acid Coenzyme A Ligase, EC 6.2.1.3
   AMP + PPi + tricosanoyl-CoA ⇌ ATP + CoA + tricosanoic acid  (cytosol)
   Genes: ACSBG1 or ACSL5 or ACSL4 or ACSL1 or SLC27A2 or ACSL3 or ACSL6 or LOC112911851

41. HMR_0331, EC 6.2.1.3
   AMP + PPi + tetracosanoyl-CoA ⇌ ATP + CoA + lignocerate  (cytosol)
   Genes: ACSBG1 or ACSL5 or ACSL4 or ACSL1 or SLC27A2 or ACSL3 or ACSL6 or LOC112911851

42. HMR_0337, EC 6.2.1.3
   (15Z)-tetracosenoyl-CoA + AMP + PPi ⇌ ATP + CoA + nervonic acid  (cytosol)
   Genes: ACSBG1 or ACSL5 or ACSL4 or ACSL1 or SLC27A2 or ACSL3 or ACSL6 or LOC112911851

43. HMR_0341, EC 6.2.1.3
   AMP + hexacosanoyl-CoA + PPi ⇌ ATP + cerotic acid + CoA  (cytosol)
   Genes: ACSBG1 or ACSL5 or ACSL4 or ACSL1 or SLC27A2 or ACSL3 or ACSL6 or LOC112911851

44. Long-Chain-Fatty-Acid Coenzyme A Ligase, EC 6.2.1.3
   AMP + hexacosenoyl-CoA + PPi ⇌ ATP + CoA + ximenic acid  (cytosol)
   Genes: ACSBG1 or ACSL5 or ACSL4 or ACSL1 or SLC27A2 or ACSL3 or ACSL6 or LOC112911851

45. HMR_0349, EC 6.2.1.3
   AMP + linolenoyl-CoA + PPi ⇌ ATP + CoA + linolenate  (cytosol)
   Genes: ACSBG1 or ACSL5 or ACSL4 or ACSL1 or SLC27A2 or ACSL3 or ACSL6 or LOC112911851

46. HMR_0353, EC 6.2.1.3
   (6Z,9Z,12Z,15Z)-octadecatetraenoyl-CoA + AMP + PPi ⇌ ATP + CoA + stearidonic acid  (cytosol)
   Genes: ACSBG1 or ACSL5 or ACSL4 or ACSL1 or SLC27A2 or ACSL3 or ACSL6 or LOC112911851

47. HMR_0357, EC 6.2.1.3
   (8Z,11Z,14Z,17Z)-eicosatetraenoyl-CoA + AMP + PPi ⇌ ATP + CoA + omega-3-arachidonic acid  (cytosol)
   Genes: ACSBG1 or ACSL5 or ACSL4 or ACSL1 or SLC27A2 or ACSL3 or ACSL6 or LOC112911851

48. HMR_0361, EC 6.2.1.3
   (5Z,8Z,11Z,14Z,17Z)-eicosapentaenoyl-CoA + AMP + PPi ⇌ ATP + CoA + EPA  (cytosol)
   Genes: ACSBG1 or ACSL5 or ACSL4 or ACSL1 or SLC27A2 or ACSL3 or ACSL6 or LOC112911851
   Evidence: PMID 10479480, 9784915

49. HMR_0365, EC 6.2.1.3
   (7Z,10Z,13Z,16Z,19Z)-docosapentaenoyl-CoA + AMP + PPi ⇌ ATP + CoA + DPA  (cytosol)
   Genes: ACSBG1 or ACSL5 or ACSL4 or ACSL1 or SLC27A2 or ACSL3 or ACSL6 or LOC112911851

50. HMR_0369, EC 6.2.1.3
   (9Z,12Z,15Z,18Z,21Z)-TPA + ATP + CoA ⇌ (9Z,12Z,15Z,18Z,21Z)-tetracosapentaenoyl-CoA + AMP + PPi  (cytosol)
   Genes: ACSBG1 or ACSL5 or ACSL4 or ACSL1 or SLC27A2 or ACSL3 or ACSL6 or LOC112911851

51. HMR_0373, EC 6.2.1.3
   (6Z,9Z,12Z,15Z,18Z,21Z)-THA + ATP + CoA ⇌ (6Z,9Z,12Z,15Z,18Z,21Z)-tetracosahexaenoyl-CoA + AMP + PPi  (cytosol)
   Genes: ACSBG1 or ACSL5 or ACSL4 or ACSL1 or SLC27A2 or ACSL3 or ACSL6 or LOC112911851
   Evidence: PMID 9784915

52. HMR_0377, EC 6.2.1.3
   (4Z,7Z,10Z,13Z,16Z,19Z)-docosahexaenoyl-CoA + AMP + PPi ⇌ ATP + CoA + DHA  (cytosol)
   Genes: ACSBG1 or ACSL5 or ACSL4 or ACSL1 or SLC27A2 or ACSL3 or ACSL6 or LOC112911851

53. Long-Chain-Fatty-Acid Coenzyme A Ligase, EC 6.2.1.3
   (11Z,14Z,17Z)-eicosatrienoic acid + ATP + CoA ⇌ (11Z,14Z,17Z)-eicosatrienoyl-CoA + AMP + PPi  (cytosol)
   Genes: ACSBG1 or ACSL5 or ACSL4 or ACSL1 or SLC27A2 or ACSL3 or ACSL6 or LOC112911851

54. Long-Chain-Fatty-Acid Coenzyme A Ligase, EC 6.2.1.3
   13,16,19-docosatrienoic acid + ATP + CoA ⇌ 13,16,19-docosatrienoyl-CoA + AMP + PPi  (cytosol)
   Genes: ACSBG1 or ACSL5 or ACSL4 or ACSL1 or SLC27A2 or ACSL3 or ACSL6 or LOC112911851

55. Long-Chain-Fatty-Acid Coenzyme A Ligase, EC 6.2.1.3
   10,13,16,19-docosatetraenoic acid + ATP + CoA ⇌ 10,13,16,19-docosatetraenoyl-CoA + AMP + PPi  (cytosol)
   Genes: ACSBG1 or ACSL5 or ACSL4 or ACSL1 or SLC27A2 or ACSL3 or ACSL6 or LOC112911851

56. Long-Chain-Fatty-Acid Coenzyme A Ligase, EC 6.2.1.3
   12,15,18,21-tetracosatetraenoic acid + ATP + CoA ⇌ 12,15,18,21-tetracosatetraenoyl-CoA + AMP + PPi  (cytosol)
   Genes: ACSBG1 or ACSL5 or ACSL4 or ACSL1 or SLC27A2 or ACSL3 or ACSL6 or LOC112911851

57. HMR_0397, EC 6.2.1.3
   AMP + linoleoyl-CoA + PPi ⇌ ATP + CoA + linoleate  (cytosol)
   Genes: ACSBG1 or ACSL5 or ACSL4 or ACSL1 or SLC27A2 or ACSL3 or ACSL6 or LOC112911851
   Evidence: PMID 8584017

58. HMR_0401, EC 6.2.1.3
   AMP + gamma-linolenoyl-CoA + PPi ⇌ ATP + CoA + gamma-linolenate  (cytosol)
   Genes: ACSBG1 or ACSL5 or ACSL4 or ACSL1 or SLC27A2 or ACSL3 or ACSL6 or LOC112911851
   Evidence: PMID 8584017

59. HMR_0405, EC 6.2.1.3
   AMP + dihomo-gamma-linolenoyl-CoA + PPi ⇌ ATP + CoA + dihomo-gamma-linolenate  (cytosol)
   Genes: ACSBG1 or ACSL5 or ACSL4 or ACSL1 or SLC27A2 or ACSL3 or ACSL6 or LOC112911851

60. HMR_0409, EC 6.2.1.3
   AMP + arachidonyl-CoA + PPi ⇌ arachidonate + ATP + CoA  (cytosol)
   Genes: ACSBG1 or ACSL5 or ACSL4 or ACSL1 or SLC27A2 or ACSL3 or ACSL6 or LOC112911851
   Evidence: PMID 8584017, 12525535, 11889465

61. HMR_0413, EC 6.2.1.3
   (7Z,10Z,13Z,16Z)-docosatetraenoyl-CoA + AMP + PPi ⇌ adrenic acid + ATP + CoA  (cytosol)
   Genes: ACSBG1 or ACSL5 or ACSL4 or ACSL1 or SLC27A2 or ACSL3 or ACSL6 or LOC112911851

62. HMR_0417, EC 6.2.1.3
   (9Z,12Z,15Z,18Z)-TTA + ATP + CoA ⇌ (9Z,12Z,15Z,18Z)-tetracosatetraenoyl-CoA + AMP + PPi  (cytosol)
   Genes: ACSBG1 or ACSL5 or ACSL4 or ACSL1 or SLC27A2 or ACSL3 or ACSL6 or LOC112911851

63. HMR_0421, EC 6.2.1.3
   (6Z,9Z,12Z,15Z,18Z)-TPA + ATP + CoA ⇌ (6Z,9Z,12Z,15Z,18Z)-tetracosapentaenoyl-CoA + AMP + PPi  (cytosol)
   Genes: ACSBG1 or ACSL5 or ACSL4 or ACSL1 or SLC27A2 or ACSL3 or ACSL6 or LOC112911851
   Evidence: PMID 10479480, 9784915

64. HMR_0425, EC 6.2.1.3
   (4Z,7Z,10Z,13Z,16Z)-DPA + ATP + CoA ⇌ (4Z,7Z,10Z,13Z,16Z)-docosapentaenoyl-CoA + AMP + PPi  (cytosol)
   Genes: ACSBG1 or ACSL5 or ACSL4 or ACSL1 or SLC27A2 or ACSL3 or ACSL6 or LOC112911851

65. Long-Chain-Fatty-Acid Coenzyme A Ligase, EC 6.2.1.3
   (11Z,14Z)-eicosadienoic acid + ATP + CoA ⇌ (11Z,14Z)-eicosadienoyl-CoA + AMP + PPi  (cytosol)
   Genes: ACSBG1 or ACSL5 or ACSL4 or ACSL1 or SLC27A2 or ACSL3 or ACSL6 or LOC112911851

66. Long-Chain-Fatty-Acid Coenzyme A Ligase, EC 6.2.1.3
   (13Z,16Z)-docosadienoic acid + ATP + CoA ⇌ (13Z,16Z)-docosadienoyl-CoA + AMP + PPi  (cytosol)
   Genes: ACSBG1 or ACSL5 or ACSL4 or ACSL1 or SLC27A2 or ACSL3 or ACSL6 or LOC112911851

67. Long-Chain-Fatty-Acid Coenzyme A Ligase, EC 6.2.1.3
   10,13,16-docosatrienoyl-CoA + AMP + PPi ⇌ 10,13,16-docosatriynoic acid + ATP + CoA  (cytosol)
   Genes: ACSBG1 or ACSL5 or ACSL4 or ACSL1 or SLC27A2 or ACSL3 or ACSL6 or LOC112911851

Genes: LOC112923378, LOC112923379, LOC112923250, ACSM3, ACSBG1, ACSL5, ACSL4, ACSL1, SLC27A2, ACSL3, ACSL6, LOC112911851, ACOT4

Subsystem: Fatty acid activation (cytosolic)